Organism: Triticum turgidum
Source: MapMan bin assignment (PLAZA 5.0)

Genes assigned to this bin (5):
TRITD7Av1G025990, TRITD7Av1G026010, TRITD4Av1G234300, TRITD7Av1G159980, TRITD7Bv1G118120

MapMan bin: Chromatin organisation > post-translational histone modification > histone lysine methylation > class-I histone methyltransferase activities > PRC2 histone methylation complex > VRN/FIS/EMF core subcomplexes > component FIE
Identifier: 12.3.3.2.1.1.2
Parent bin: Chromatin organisation > post-translational histone modification > histone lysine methylation > class-I histone methyltransferase activities > PRC2 histone methylation complex > VRN/FIS/EMF core subcomplexes
